Organism: Monodelphis domestica. Proteins placed by automatic annotation (unreviewed entries).

Member: ribonucleoside-diphosphate reductase (EC 1.17.4.1). Genes: ENSMODG00000008391.4 (F7A4H4)
  a 2'-deoxyribonucleoside 5'-diphosphate + [thioredoxin]-disulfide + H2O = a ribonucleoside 5'-diphosphate + [thioredoxin]-dithiol [RHEA:23252]

Pathway: DNA replication (genetic information processing) in Monodelphis domestica.
